Gut microbiome atlas model msp_1637: Selenocompound metabolism
Organism: unclassified Ruminococcaceae (metagenomic species pangenome msp_1637)
5 reactions.
The model file names no subsystems; reactions are grouped by the subsystem or pathway that their identifiers have in BiGG, VMH, KEGG or MetaCyc, so a group may be only a fragment of its pathway.

1. Selenomethionine methanethiol-lyase (deaminating) (rxn03263), EC 4.4.1.11
   H2O + Selenomethionine ⇌ NH3 + 2-Oxobutyrate + Methaneselenol  (cytosol)

2. O-Succinyl-L-homoserine succinate-lyase (adding cysteine) (rxn03383), EC 2.5.1.48
   Selenocysteine + O-Succinylhomoserine ⇌ Succinate + H+ + Selenocystathionine  (cytosol)

3. Selenocystathionine L-homocysteine-lyase (deaminating) (rxn03379), EC 4.4.1.8
   H2O + Selenocystathionine → NH3 + Pyruvate + Selenohomocysteine  (cytosol)

4. O-Phosphorylhomoserine succinate-lyase (adding cysteine) (rxn06820), EC 2.5.1.48
   Selenocysteine + O-Phosphorylhomoserine ⇌ Phosphate + H+ + Selenocystathionine  (cytosol)

5. Hydrogen selenide:NADP+ oxidoreductase (rxn11571), EC 1.8.1.-
   3 NADPH + 3 H+ + Selenite → 3 H2O + 3 NADP + Selenide  (cytosol)